One subsystem of EMBL GEMs Acinetobacter harbinensis HITLi 7, a genome-scale metabolic model of Acinetobacter harbinensis HITLi 7: 12 reactions and 17 genes.
The model file names no subsystems; reactions are grouped by the subsystem or pathway that their identifiers have in BiGG, VMH, KEGG or MetaCyc, so a group may be only a fragment of its pathway.

- Cys-Gly + H2O → L-Cysteine + Glycine in the cytosol. Alanyl aminopeptidase (cys-gly) (EC 3.4.13.18), encoded by WP_039620716.1 or WP_039622050.1 or WP_039622639.1.
- L-Cysteine + H2O → Hydrogen sulfide + Ammonium + Pyruvate in the cytosol. Cysteine Desulfhydrase (EC 4.4.1.8), encoded by WP_039619850.1 or WP_039622140.1 or WP_052251705.1.
- O-Acetyl-L-serine + Hydrogen sulfide → Acetate + L-Cysteine + H+ in the cytosol. Cysteine synthase (EC 2.5.1.65), encoded by WP_039622269.1 or WP_039623652.1.
- L-Cysteine → L-Alanine + Sulfur in the cytosol. Cysteine desulfurase, encoded by WP_039622050.1.
- ATP + GTP + H2O + Sulfate → Adenosine 5'-phosphosulfate + GDP + Phosphate + Diphosphate in the cytosol. Sulfate adenyltransferase (EC 2.7.7.4), encoded by WP_039623490.1.
- Adenosine 5'-phosphosulfate + ATP → ADP + H+ + 3'-Phosphoadenylyl sulfate in the cytosol. Adenylyl-sulfate kinase (EC 2.7.1.25), encoded by WP_039620495.1.
- 3'-Phosphoadenylyl sulfate + Reduced thioredoxin → 2 H+ + Adenosine 3',5'-bisphosphate + Sulfite + Oxidized thioredoxin in the cytosol. Phosphoadenylyl-sulfate reductase (thioredoxin) (EC 1.8.4.8), encoded by WP_039621176.1 or WP_039623691.1.
- H2O + Adenosine 3',5'-bisphosphate → AMP + Phosphate in the cytosol. 3',5'-bisphosphate nucleotidase (EC 3.1.3.7), encoded by WP_039621999.1 or WP_039622957.1.
- Glutaredoxin (reduced) + 3'-Phosphoadenylyl sulfate → Glutaredoxin (oxidized) + 2 H+ + Adenosine 3',5'-bisphosphate + Sulfite in the cytosol. Phosphoadenylyl-sulfate reductase (glutaredoxin) (EC 1.8.4.8), encoded by WP_039621155.1 or WP_039622949.1.
- Acetyl-CoA + L-Serine ⇌ O-Acetyl-L-serine + CoA in the cytosol. Serine O-acetyltransferase (EC 2.3.1.30), encoded by WP_081406884.1.
- O-Acetyl-L-serine + Thiosulfate → Acetate + S-Sulfo-L-cysteine in the cytosol. O-acetyl-L-serine sulfhydrylase (EC 2.5.1.47), encoded by WP_039623652.1.
- 2 Reduced glutathione + S-Sulfo-L-cysteine → L-Cysteine + Oxidized glutathione + H+ + Sulfite in the cytosol. S-sulfo-L-cysteine sulfite lyase, no gene assigned.

Genes: WP_039620495.1, WP_039620716.1, WP_039622050.1, WP_039622639.1, WP_039621999.1, WP_039622957.1, WP_039619850.1, WP_039622140.1, WP_052251705.1, WP_039622269.1, WP_039623652.1, WP_039621176.1, WP_039623691.1, WP_039621155.1, WP_039622949.1, WP_039623490.1, WP_081406884.1

Subsystem: Cysteine Metabolism